A KEGG organism pathway
Organism: Tatumella sp. TA1 (Prokaryotes > Bacteria > Enterobacteria > Tatumella)
Genes are placed on KEGG's reference pathway by orthology. The organism may not use every step.
Only part of this genome's gene assignments is listed here.

Reactions:
2,4,6/3,5-Pentahydroxycyclohexanone <=> 3D-3,5/4-Trihydroxycyclohexane-1,2-dione. 2,4,6/3,5-Pentahydroxycyclohexanone <=> 3D-3,5/4-Trihydroxycyclohexane-1,2-dione + H2O (R02782, EC 4.2.1.44). Catalysed by inosose dehydratase: iolE (EFZ10_13730).
2-Deoxy-5-keto-D-gluconic acid => 2-Deoxy-5-keto-D-gluconic acid 6-phosphate. 2-Deoxy-5-keto-D-gluconic acid + ATP <=> 2-Deoxy-5-keto-D-gluconic acid 6-phosphate + ADP (R05661, EC 2.7.1.92). Catalysed by 5-dehydro-2-deoxygluconokinase: iolC (EFZ10_13760).
3-Oxopropanoate => Acetyl-CoA. 3-Oxopropanoate + CoA + NAD+ <=> Acetyl-CoA + CO2 + NADH + H+ (R00705, EC 1.2.1.18, 1.2.1.27). Catalysed by malonate-semialdehyde dehydrogenase (acetylating) / methylmalonate-semialdehyde dehydrogenase: mmsA (EFZ10_13745).
3-Oxopropanoate => Acetyl-CoA. 3-Oxopropanoate + CoA + NADP+ <=> Acetyl-CoA + CO2 + NADPH + H+ (R00706, EC 1.2.1.18). Catalysed by malonate-semialdehyde dehydrogenase (acetylating) / methylmalonate-semialdehyde dehydrogenase: mmsA.

Name of this pathway: Inositol phosphate metabolism - Tatumella sp. TA1
KEGG pathway tatu00562
Class: Metabolism > Carbohydrate metabolism
